One subsystem of EMBL GEMs Micromonospora cremea DSM 45599, a genome-scale metabolic model of Micromonospora cremea DSM 45599: 3 reactions and 5 genes.
The model file names no subsystems; reactions are grouped by the subsystem or pathway that their identifiers have in BiGG, VMH, KEGG or MetaCyc, so a group may be only a fragment of its pathway.

1. HSDx, EC 1.1.1.3
   L-Homoserine + Nicotinamide adenine dinucleotide ⇌ L-Aspartate 4-semialdehyde + H+ + Nicotinamide adenine dinucleotide - reduced  (cytosol)
   Genes: WP_084757515.1

2. L-allo-Threonine Aldolase, EC 4.1.2.5
   L-Allo-threonine → Acetaldehyde + Glycine  (cytosol)
   Genes: WP_074308349.1 or WP_074310382.1 or WP_074313100.1

3. Threonine aldolase, EC 4.1.2.5
   L-Threonine → Acetaldehyde + Glycine  (cytosol)
   Genes: WP_074310382.1 or WP_074313100.1 or WP_074314056.1

Genes: WP_084757515.1, WP_074308349.1, WP_074310382.1, WP_074313100.1, WP_074314056.1

Subsystem: Glycine, serine, alanine, and threonine metabolism